# Ribosome - Candidatus Planktophila sulfonica
KEGG pathway psuf03010
Organism: Candidatus Planktophila sulfonica (Prokaryotes > Bacteria > Actinomycetota > Planktophila)
Projected from a reference pathway through KEGG orthologs, so not all of it need apply to this organism.
Class: Genetic Information Processing > Translation

Genes:
A1sIA56_03130: 16S ribosomal RNA [K01977]
A1sIA56_03135: 23S ribosomal RNA [K01980]
rrf (A1sIA56_03140): 5S ribosomal RNA [K01985]
A1sIA56_02920: small subunit ribosomal protein S1 [K02945]
A1sIA56_04520: small subunit ribosomal protein S2 [K02967]
A1sIA56_05565: small subunit ribosomal protein S3 [K02982]
A1sIA56_05460: small subunit ribosomal protein S4 [K02986]
A1sIA56_05510: small subunit ribosomal protein S5 [K02988]
A1sIA56_06795: small subunit ribosomal protein S6 [K02990]
A1sIA56_05615: small subunit ribosomal protein S7 [K02992]
A1sIA56_05525: small subunit ribosomal protein S8 [K02994]
A1sIA56_05430: small subunit ribosomal protein S9 [K02996]
A1sIA56_05600: small subunit ribosomal protein S10 [K02946]
A1sIA56_05465: small subunit ribosomal protein S11 [K02948]
A1sIA56_05620: small subunit ribosomal protein S12 [K02950]
A1sIA56_05470: small subunit ribosomal protein S13 [K02952]
rpsN (A1sIA56_05530): small subunit ribosomal protein S14 [K02954]
A1sIA56_04405: small subunit ribosomal protein S15 [K02956]
A1sIA56_04185: small subunit ribosomal protein S16 [K02959]
A1sIA56_05550: small subunit ribosomal protein S17 [K02961]
A1sIA56_06785: small subunit ribosomal protein S18 [K02963]
A1sIA56_05575: small subunit ribosomal protein S19 [K02965]
A1sIA56_01975: small subunit ribosomal protein S20 [K02968]
A1sIA56_05655: large subunit ribosomal protein L1 [K02863]
A1sIA56_05580: large subunit ribosomal protein L2 [K02886]
A1sIA56_05595: large subunit ribosomal protein L3 [K02906]
A1sIA56_05590: large subunit ribosomal protein L4 [K02926]
A1sIA56_05535: large subunit ribosomal protein L5 [K02931]
A1sIA56_05520: large subunit ribosomal protein L6 [K02933]
A1sIA56_06780: large subunit ribosomal protein L9 [K02939]
A1sIA56_05650: large subunit ribosomal protein L10 [K02864]
A1sIA56_05660: large subunit ribosomal protein L11 [K02867]
A1sIA56_05645: large subunit ribosomal protein L7/L12 [K02935]
A1sIA56_05435: large subunit ribosomal protein L13 [K02871]
A1sIA56_05545: large subunit ribosomal protein L14 [K02874]
A1sIA56_05500: large subunit ribosomal protein L15 [K02876]
A1sIA56_05560: large subunit ribosomal protein L16 [K02878]
A1sIA56_05450: large subunit ribosomal protein L17 [K02879]
A1sIA56_05515: large subunit ribosomal protein L18 [K02881]
A1sIA56_02460: large subunit ribosomal protein L19 [K02884]
A1sIA56_03075: large subunit ribosomal protein L20 [K02887]
A1sIA56_04625: large subunit ribosomal protein L21 [K02888]
A1sIA56_05570: large subunit ribosomal protein L22 [K02890]
A1sIA56_05585: large subunit ribosomal protein L23 [K02892]
A1sIA56_05540: large subunit ribosomal protein L24 [K02895]
A1sIA56_00660: large subunit ribosomal protein L25 [K02897]
A1sIA56_04620: large subunit ribosomal protein L27 [K02899]
A1sIA56_04250: large subunit ribosomal protein L28 [K02902]
A1sIA56_05555: large subunit ribosomal protein L29 [K02904]
A1sIA56_05505: large subunit ribosomal protein L30 [K02907]
A1sIA56_01220: large subunit ribosomal protein L31 [K02909]
A1sIA56_05705: large subunit ribosomal protein L33 [K02913]
A1sIA56_06895: large subunit ribosomal protein L34 [K02914]
A1sIA56_03070: large subunit ribosomal protein L35 [K02916]
A1sIA56_05475: large subunit ribosomal protein L36 [K02919]
